A KEGG organism pathway
Organism: Enterovibrio litoreus (Prokaryotes > Bacteria > other Gammaproteobacteria > Enterovibrio)
Genes are placed on KEGG's reference pathway by orthology. The organism may not use every step.
Only part of this genome's gene assignments is listed here.

## Reactions
  myo-Inositol <=> 2,4,6/3,5-Pentahydroxycyclohexanone. myo-Inositol + NAD+ <=> 2,4,6/3,5-Pentahydroxycyclohexanone + NADH + H+ (R01183, EC 1.1.1.18). Catalysed by myo-inositol 2-dehydrogenase / D-chiro-inositol 1-dehydrogenase: iolG (AB8599_09340).
  2-Deoxy-5-keto-D-gluconic acid => 2-Deoxy-5-keto-D-gluconic acid 6-phosphate. 2-Deoxy-5-keto-D-gluconic acid + ATP <=> 2-Deoxy-5-keto-D-gluconic acid 6-phosphate + ADP (R05661, EC 2.7.1.92). Catalysed by 5-dehydro-2-deoxygluconokinase: iolC (AB8599_09295), iolC (AB8599_09410).
  Glycerone phosphate => D-Glyceraldehyde 3-phosphate. D-Glyceraldehyde 3-phosphate <=> Glycerone phosphate (R01015, EC 5.3.1.1). Catalysed by triosephosphate isomerase (TIM): tpiA (AB8599_14840).
  1D-chiro-Inositol <=> 1-Keto-D-chiro-inositol. 1D-chiro-Inositol + NAD+ <=> 1-Keto-D-chiro-inositol + NADH + H+ (R09951, EC 1.1.1.369). Catalysed by myo-inositol 2-dehydrogenase / D-chiro-inositol 1-dehydrogenase: iolG.

Name of this pathway: Inositol phosphate metabolism - Enterovibrio litoreus
KEGG pathway elit00562
Class: Metabolism > Carbohydrate metabolism
